A KEGG organism pathway
Organism: Protaetiibacter larvae (Prokaryotes > Bacteria > Actinomycetota > Protaetiibacter)
Derived from the reference map by orthology, which does not show that the pathway is active here.

[Reaction sequence 1]
(1) D-Fructose 6-phosphate => D-Glucosamine 6-phosphate. L-Glutamine + D-Fructose 6-phosphate <=> L-Glutamate + D-Glucosamine 6-phosphate (R00768, EC 2.6.1.16). Catalysed by glutamine---fructose-6-phosphate transaminase (isomerizing): glmS (FLP23_04165).
(2) D-Glucosamine 6-phosphate <=> alpha-D-Glucosamine 1-phosphate. alpha-D-Glucosamine 1-phosphate <=> D-Glucosamine 6-phosphate (R02060, EC 5.4.2.10). Catalysed by phosphoglucosamine mutase: FLP23_04150.
(3) alpha-D-Glucosamine 1-phosphate => N-Acetyl-alpha-D-glucosamine 1-phosphate. Acetyl-CoA + alpha-D-Glucosamine 1-phosphate <=> CoA + N-Acetyl-alpha-D-glucosamine 1-phosphate (R05332, EC 2.3.1.157). Catalysed by bifunctional UDP-N-acetylglucosamine pyrophosphorylase / glucosamine-1-phosphate N-acetyltransferase: glmU (FLP23_05580).
(4) N-Acetyl-alpha-D-glucosamine 1-phosphate => UDP-N-acetyl-alpha-D-glucosamine. UTP + N-Acetyl-alpha-D-glucosamine 1-phosphate <=> Diphosphate + UDP-N-acetyl-alpha-D-glucosamine (R00416, EC 2.7.7.23). Catalysed by bifunctional UDP-N-acetylglucosamine pyrophosphorylase / glucosamine-1-phosphate N-acetyltransferase: glmU.
(5) UDP-N-acetyl-alpha-D-glucosamine => UDP-N-acetyl-3-(1-carboxyvinyl)-D-glucosamine. Phosphoenolpyruvate + UDP-N-acetyl-alpha-D-glucosamine <=> UDP-N-acetyl-3-(1-carboxyvinyl)-D-glucosamine + Orthophosphate (R00660, EC 2.5.1.7). Catalysed by UDP-N-acetylglucosamine 1-carboxyvinyltransferase: murA (FLP23_11870).
(6) UDP-N-acetyl-3-(1-carboxyvinyl)-D-glucosamine => UDP-N-acetylmuramate. UDP-N-acetylmuramate + NAD+ <=> UDP-N-acetyl-3-(1-carboxyvinyl)-D-glucosamine + NADH + H+ (R03191, EC 1.3.1.98). Catalysed by UDP-N-acetylmuramate dehydrogenase: FLP23_01315. Alternatively: UDP-N-acetylmuramate + NADP+ <=> UDP-N-acetyl-3-(1-carboxyvinyl)-D-glucosamine + NADPH + H+ (R03192, EC 1.3.1.98). Catalysed by UDP-N-acetylmuramate dehydrogenase: FLP23_01315.

[Reaction sequence 2]
(1) alpha-D-Glucose => alpha-D-Glucose 6-phosphate. ATP + alpha-D-Glucose <=> ADP + alpha-D-Glucose 6-phosphate (R01786, EC 2.7.1.2). Catalysed by glucokinase: FLP23_04460, FLP23_08050. Alternatively: Polyphosphate + alpha-D-Glucose <=> Polyphosphate + alpha-D-Glucose 6-phosphate (R02189, EC 2.7.1.63). Catalysed by polyphosphate glucokinase: FLP23_09420.
(2) alpha-D-Glucose 6-phosphate <=> D-Glucose 1-phosphate. D-Glucose 1-phosphate <=> alpha-D-Glucose 6-phosphate (R00959, EC 5.4.2.2). Catalysed by phosphoglucomutase: FLP23_02280.
(3) D-Glucose 1-phosphate <=> UDP-glucose. UTP + D-Glucose 1-phosphate <=> Diphosphate + UDP-glucose (R00289, EC 2.7.7.9). Catalysed by UTP--glucose-1-phosphate uridylyltransferase: galU (FLP23_04885).

[Reaction sequence 3]
(1) D-Fructose 6-phosphate <=> D-Mannose 6-phosphate. D-Mannose 6-phosphate <=> D-Fructose 6-phosphate (R00772, EC 5.3.1.8). Catalysed by mannose-6-phosphate isomerase: manA (FLP23_00345).
(2) D-Mannose 6-phosphate <=> D-Mannose 1-phosphate (R01818, EC 5.4.2.8). Catalysed by phosphomannomutase: FLP23_00300, FLP23_00615.
(3) D-Mannose 1-phosphate <=> GDP-mannose. GTP + D-Mannose 1-phosphate <=> Diphosphate + GDP-mannose (R00885, EC 2.7.7.13). Catalysed by mannose-1-phosphate guanylyltransferase: FLP23_00670.

[Reaction sequence 4]
(1) UDP-glucose => UDP-glucuronate. UDP-glucose + H2O + 2 NAD+ <=> UDP-glucuronate + 2 NADH + 2 H+ (R00286, EC 1.1.1.22). Catalysed by UDPglucose 6-dehydrogenase: FLP23_09660, FLP23_05505.
(2) UDP-glucuronate <=> UDP-D-galacturonate (R01385, EC 5.1.3.6). Catalysed by UDP-glucuronate 4-epimerase: FLP23_05500.

[Further reactions]
* UDP-glucose <=> UDP-alpha-D-galactose (R00291, EC 5.1.3.2). Catalysed by UDP-glucose 4-epimerase: galE (FLP23_00330), FLP23_00480, FLP23_05085, FLP23_00430.
* D-Glucosamine 6-phosphate => D-Fructose 6-phosphate. D-Glucosamine 6-phosphate + H2O <=> D-Fructose 6-phosphate + Ammonia (R00765, EC 3.5.99.6). Catalysed by glucosamine-6-phosphate deaminase: FLP23_04465.
* N-Acetyl-D-glucosamine 6-phosphate => D-Glucosamine 6-phosphate. N-Acetyl-D-glucosamine 6-phosphate + H2O <=> D-Glucosamine 6-phosphate + Acetate (R02059, EC 3.5.1.25). Catalysed by N-acetylglucosamine-6-phosphate deacetylase: nagA (FLP23_04470).
* Chitobiose => N-Acetyl-D-glucosamine. Chitobiose + H2O <=> 2 N-Acetyl-D-glucosamine (R00022, EC 3.2.1.52). Catalysed by beta-N-acetylhexosaminidase: FLP23_04455, FLP23_07055.
* alpha-D-Glucose 6-phosphate <=> beta-D-Fructose 6-phosphate (R02740, EC 5.3.1.9). Catalysed by glucose-6-phosphate isomerase: FLP23_08675.
* alpha-D-Glucose 6-phosphate <=> D-Fructose 6-phosphate (R13199, EC 5.3.1.9). Catalysed by glucose-6-phosphate isomerase: FLP23_08675.
* D-Glucose 1-phosphate <=> ADP-glucose. ATP + D-Glucose 1-phosphate <=> Diphosphate + ADP-glucose (R00948, EC 2.7.7.27). Catalysed by glucose-1-phosphate adenylyltransferase: glgC (FLP23_08590).
* 1,4-beta-D-Xylan => D-Xylose. D-Xylose + 1,4-beta-D-Xylan <=> 1,4-beta-D-Xylan + H2O (R01433, EC 3.2.1.37). Catalysed by xylan 1,4-beta-xylosidase: FLP23_02390.
* D-Fructose => D-Fructose 6-phosphate. ATP + D-Fructose <=> ADP + D-Fructose 6-phosphate (R00760, EC 2.7.1.4). Catalysed by fructokinase: FLP23_11090.

[Other genes on the map]
* FLP23_10985: N-acetylneuraminate synthase [K01654; EC 2.5.1.56]
* FLP23_00420: nucleotide sugar dehydrogenase [K02472; EC 1.1.1.336]
* FLP23_05090: nucleotide sugar dehydrogenase [K13015; EC 1.1.1.136]
* FLP23_00440: GDP-mannose 4,6-dehydratase [K01711; EC 4.2.1.47]
* FLP23_00445: GDP-mannose 4,6-dehydratase [K01711; EC 4.2.1.47]

The pathway described above: Amino sugar and nucleotide sugar metabolism - Protaetiibacter larvae
KEGG pathway lyk00520
Class: Metabolism > Glycan biosynthesis and metabolism

[Modules complete in this genome]
* UDP-Glc biosynthesis, Glc => UDP-Glc (M00549)
* UDP-GlcNAc biosynthesis, prokaryotes, Fru-6P => UDP-GlcNAc (M00909)
* UDP-MurNAc biosynthesis, Fru-6P => UDP-MurNAc (M00995)
* UDP-GlcA/GalA biosynthesis, UDP-Glc => UDP-GlcA => UDP-GalA (M00999)
* GDP-Man biosynthesis, Fru-6P => GDP-Man (M01000)
